L-tryptophan degradation via kynurenine pathway in Vandammella animalimorsus

Class: Amino-acid degradation. Proteins placed by automatic annotation (unreviewed entries).

Sub-pathway: L-kynurenine from L-tryptophan
Step 1 of 2: tryptophan 2,3-dioxygenase (EC 1.13.11.11). Genes: kynA (CK625_02880, A0A2A2AKZ4)
  L-tryptophan + O2 = N-formyl-L-kynurenine [RHEA:24536]
